Lipoprotein biosynthesis (signal peptide cleavage) in Pseudomonas kairouanensis

Class: Protein modification. Proteins placed by automatic annotation (unreviewed entries).

Other members. Genes: lspA (DYL59_17775, A0A4Z0ANW5), lspA (DYL59_00075, A0A4Z0B1J1)
